miR-targeted genes in leukocytes
Canis familiaris pathway, WikiPathways WP2003
This pathway was inferred from Homo sapiens pathway WP2003.gpml (WP2003_r135699) with a 93.0% conversion rate.
Classified as: microRNA pathway; leukocyte

This cataloge pathway was created using the database from "http://diana.cslab.ece.ntua.gr/tarbase/" with exclusions based on evidance type. This pathway only incldes miR targeted genes expressed in Leukocyte cells. This pathway is meant for data mapping.

Interactions (the order is not curated; it follows the arrows of the diagram):
1. (MIR1-1, MIR1-2) leads to (CTSC, DNAJB1, CAP1, ANXA2, G6PD, RFT1, PRSS21, MRC2, NELFCD, GOLGA7, DDX5, TPM3, SFXN1, MTHFD2, ATP6V0A1, SNX6, YWHAQ, UNC93B1, CORO1C, PPIB, AP3D1, SAC3D1, ANPEP, PNP, GAK, WDFY1, ARF4, ADPGK, SH3BGRL3, ARCN1, CSRP1, CDCP1, ADAR, SLC25A1, THBS1, WDR11, POM121 (POM121C))
2. (MIR133A2, MIR133A1) leads to PKM2
3. (MIR30A, MIR30B, MIR30C1, MIR30C2, MIR30D, MIR30E) leads to (TMED3, TNFAIP2, GNAI2, LMNB2, PTPA, IFRD1, PRPF40A, ATP2A2, FRG1, HNRNPM, PNP, ADPGK, TMED10, MPDU1, ANPEP, SLC7A11, PTRH1, CDCP1, C1orf56, IDH1)
4. MIR24-1 leads to MAPK14
5. MIRLET7B leads to (CAPG, THBS1, ATP6V0A1, RHOG, VPS39, ANAPC1, SLC1A4, POM121, TYMS, CDIPT, SCYL1, GYS1, POLR2C, HMGA1, RDH10, IFRD1, SNAP23, ATP6V1F)
6. (MIR16-1, MIR16-2) leads to (SPTLC1, CA12, HMOX1, C1orf56, PPIF, TNFSF9, TPM3, SHOC2, TMEM43, ACP2, MRPL20, ARHGDIA, TXN2, IFRD1, SERPINE2 (LOC119878767), IGF2R, TMEM132A (TMEM109), KCNN4, RFT1, RTN4, PISD, PNP, CDK5RAP1, CHORDC1, MAP2K1IP1, SEC24A)
7. MIR155 leads to (CTNNB1, BRPF3, CEBPB, MATR3, RAB6A, TXNRD1, RAB34, LPL, PDLIM5, PLXND1, FADS1, POLE4, GNA13, CDK5RAP3, DNAJB1, WDFY1, DCAF7, PHC2, TRAM1, RAB5C, TBCA, FMNL2)
8. MIR133B leads to PKM2
9. MIR29B1 leads to MCL1
10. MIR15A leads to BCL2
11. MIR29C leads to SRSF10
12. MIR15B leads to BCL2
13. MIR30A leads to (CDK6, THBS1, SLC7A6, tuba3)
14. (MIR16-1, MIR16-2) leads to BCL2
15. MIR34A leads to CDK6
16. MIR200A leads to ZEB1
17. (MIR124-2, MIR124-3, MIR124-1) leads to (RDH10, ATP6V0E1, MAPK14, ACAA2, CD164)
18. MIR370 leads to MAP3K8
19. MIR200B leads to ZEB1
20. MIR127 leads to BCL6
21. MIR106A leads to ARID4B
22. MIR375 leads to (USP1, ADIPOR2)
23. MIR378A leads to TUSC2
24. MIR200C leads to ZEB1

Genes and proteins (158): RDH10, TMED3, CTSC, DNAJB1, CAPG, THBS1, TNFAIP2, SPTLC1, CA12, GNAI2, LMNB2, CAP1, ATP6V0A1, BCL6, SRSF10, ANXA2, G6PD, RHOG, PTPA, VPS39, RFT1, ARID4B, CTNNB1, PRSS21, MAP3K8, USP1, ADIPOR2, MIR15A, HMOX1, C1orf56, MRC2, IFRD1, PRPF40A, NELFCD, GOLGA7, ANAPC1, DDX5, CDK6, BRPF3, TPM3, ATP6V0E1, ATP2A2, SFXN1, SLC1A4, MTHFD2, BCL2, CEBPB, PPIF, PKM2, TNFSF9, FRG1, HNRNPM, MIR16-1, MIR127, TYMS, MIR24-1, PNP, MATR3, SHOC2, SNX6, MIR30A, TMEM43, MAPK14, YWHAQ, RAB6A, TXNRD1, RAB34, MIR378A, ACP2, UNC93B1, LPL, PDLIM5, PLXND1, CDIPT, MIR1-1, CORO1C, PPIB, MRPL20, ARHGDIA, MIR370, TXN2, SCYL1, GYS1, POLR2C, AP3D1, ZEB1, SAC3D1, ADPGK, FADS1, POLE4, ANPEP, HMGA1, MIR200C, LOC119878767, GAK, MIR200B, GNA13, IGF2R, CDK5RAP3, MIRLET7B, MIR375, TMEM109, MCL1, SLC7A6, KCNN4, TMED10, WDFY1, DCAF7, ARF4, MIR34A, MPDU1, RTN4, SLC7A11, PHC2, PISD, SH3BGRL3, ARCN1, CDK5RAP1, ACAA2, PTRH1, TRAM1, CHORDC1, SNAP23, CDCP1, CSRP1, ATP6V1F, ADAR, MAP2K1IP1, RAB5C, TUSC2, TBCA, SLC25A1, CD164, IDH1, SEC24A, MIR200A, MIR106A, WDR11, FMNL2, MIR16-2, MIR1-2, MIR30B, MIR30C1, MIR30C2, MIR30D, MIR30E, MIR124-2, MIR124-3, MIR133B, MIR15B, MIR133A, MIR29C, MIR155, MIR29B2, MIR24-2, POM121C, MIR29B1, MIR124-1

References:
- Skoufos G et al. (2024) TarBase-v9.0 extends experimentally supported miRNA-gene interactions to cell-types and virally encoded miRNAs. Nucleic Acids Res. PMID 37986224